L-proline degradation into L-glutamate in Marixanthomonas ophiurae

Class: Amino-acid degradation. Proteins placed by automatic annotation (unreviewed entries).

Sub-pathway: L-glutamate from L-proline
Step 2 of 2: L-glutamate gamma-semialdehyde dehydrogenase (EC 1.2.1.88). Genes: pruA (DZ858_07210, A0A3E1QCE8)
  L-glutamate 5-semialdehyde + NAD(+) + H2O = L-glutamate + NADH + 2 H(+) [RHEA:30235]
